Coenzyme A biosynthesis in Litchfieldella anticariensis FP35 = DSM 16096

Class: Cofactor biosynthesis. Proteins placed by automatic annotation (unreviewed entries).

Sub-pathway: CoA from (R)-pantothenate
Step 1 of 5: pantothenate kinase (EC 2.7.1.33). Genes: coaX (L861_08160, S2KWY7)
  (R)-pantothenate + ATP = (R)-4'-phosphopantothenate + ADP + H(+) [RHEA:16373]
Step 3 of 5: phosphopantothenoylcysteine decarboxylase (EC 4.1.1.36); phosphopantothenate--cysteine ligase (CTP) (EC 6.3.2.5). Genes: coaBC (L861_21355, S2LAP4)
  N-[(R)-4-phosphopantothenoyl]-L-cysteine + H(+) = (R)-4'-phosphopantetheine + CO2 [RHEA:16793]
  (R)-4'-phosphopantothenate + L-cysteine + CTP = N-[(R)-4-phosphopantothenoyl]-L-cysteine + CMP + diphosphate + H(+) [RHEA:19397]
Step 4 of 5: pantetheine-phosphate adenylyltransferase (EC 2.7.7.3). Genes: coaD (L861_23855, S2L571)
  (R)-4'-phosphopantetheine + ATP + H(+) = 3'-dephospho-CoA + diphosphate [RHEA:19801]
Step 5 of 5: dephospho-CoA kinase (EC 2.7.1.24). Genes: coaE (L861_18250, S2LFJ1)
  3'-dephospho-CoA + ATP = ADP + CoA + H(+) [RHEA:18245]
